AGORA2 Bacteroides thetaiotaomicron ERR2221312: O-glycan degradation
Organism: Bacteroides thetaiotaomicron ERR2221312
15 reactions.

reaction | equation | compartment | EC | gene rule | PMID
GALASE_OGLYCAN1epp: Beta-galactosidase, mucin-type O-glycans, extracellular, periplasmatic | F1alpha + H2O => Core 6 + D-Galactose | periplasm | - | - | -
GLCNACASE_OGLYCAN1epp: N-acetylglucosaminidase, mucin-type O-glycans, extracellular, periplasmatic | Core 6 + H2O => Tn antigen + N-acetyl-D-glucosamine | periplasm | - | - | -
GALNACASE_OGLYCAN1epp: N-acetylgalactosaminidase, mucin-type O-glycans, extracellular, periplasmatic | Tn antigen + H2O => protein-linked serine or threonine residue (O-glycosylation site) + N-acetyl-D-galactosamine | periplasm | - | - | -
GALASE_OGLYCAN3epp: Beta-galactosidase, mucin-type O-glycans, extracellular, periplasmatic | Core 8 + H2O => Tn antigen + D-Galactose | periplasm | - | - | -
GALNACASE_OGLYCAN2epp: N-acetylgalactosaminidase, mucin-type O-glycans, extracellular, periplasmatic | Core 5 + H2O => Tn antigen + N-acetyl-D-galactosamine | periplasm | - | - | -
GALNACASE_OGLYCAN3epp: N-acetylgalactosaminidase, mucin-type O-glycans, extracellular, periplasmatic | Core 7 + H2O => Tn antigen + N-acetyl-D-galactosamine | periplasm | - | - | -
GLCNACASE_OGLYCAN2epp: N-acetylglucosaminidase, mucin-type O-glycans, extracellular, periplasmatic | GlcNAc-alpha-1,4-Core 2 + H2O => N-acetyl-D-glucosamine + Core 2 | periplasm | - | - | -
GLCNACASE_OGLYCAN3epp: N-acetylglucosaminidase, mucin-type O-glycans, extracellular, periplasmatic | Core 2 + H2O => T antigen (core 1) + N-acetyl-D-glucosamine | periplasm | - | - | -
GALASE_OGLYCAN2epp: Beta-galactosidase, mucin-type O-glycans, extracellular, periplasmatic | T antigen (core 1) + H2O => Tn antigen + D-Galactose | periplasm | - | - | -
GLCNACASE_OGLYCAN4epp: N-acetylglucosaminidase, mucin-type O-glycans, extracellular, periplasmatic | GlcNAc-alpha-1,4-Core 1 + H2O => T antigen (core 1) + N-acetyl-D-glucosamine | periplasm | - | - | -
GLCNACASE_OGLYCAN5epp: N-acetylglucosaminidase, mucin-type O-glycans, extracellular, periplasmatic | Core 4 + H2O => N-acetyl-D-glucosamine + Core 3 | periplasm | - | - | -
GLCNACASE_OGLYCAN6epp: N-acetylglucosaminidase, mucin-type O-glycans, extracellular, periplasmatic | Core 3 + H2O => Tn antigen + N-acetyl-D-glucosamine | periplasm | - | - | -
SIAASE_OGLYCAN1epp: Sialidase, mucin-type O-glycans, extracellular, periplasmatic | H2O + sialyl-Tn antigen => Tn antigen + N-acetylneuraminate | periplasm | - | - | -
SIAASE_OGLYCAN2epp: Sialidase, mucin-type O-glycans, extracellular, periplasmatic | disialyl-T antigen + H2O => N-acetylneuraminate + sialyl-T antigen | periplasm | - | - | -
SIAASE_OGLYCAN3epp: Sialidase, mucin-type O-glycans, extracellular, periplasmatic | H2O + sialyl-T antigen => T antigen (core 1) + N-acetylneuraminate | periplasm | - | - | -